Fatty acid oxidation in Treponema succinifaciens DSM 2489
Subsystem of AGORA2 Treponema succinifaciens DSM 2489, a genome-scale metabolic model of Treponema succinifaciens DSM 2489, version 2.01. It holds 13 reactions and 5 genes.

1. Acetyl Coenzyme A Acp Transacylase (ACOATA), EC 2.3.1.38
   acyl carrier protein + Acetyl-CoA ⇌ Acetyl-ACP + CoA  (cytosol)
   Genes: unknown gene and fabF [TRESU_RS02080]

2. fatty-acid-CoA thioesterase (hexadecanoate) (FACOAE160), EC 3.1.2.2, 3.1.2.22
   H2O + Palmitoyl-CoA (n-C16:0CoA) → CoA + H+ + Hexadecanoate (n-C16:0)  (cytosol)
   Genes: TRESU_RS01230

3. fatty-acid-CoA thioesterase (octadecanoate) (FACOAE180), EC 3.1.2.2
   H2O + Stearoyl-CoA (n-C18:0CoA) → CoA + H+ + octadecanoate (n-C18:0)  (cytosol)
   Genes: TRESU_RS01230

4. fatty-acid-CoA thioesterase (octadecenoate) (FACOAE181)
   H2O + Octadecenoyl-CoA (n-C18:1CoA) → CoA + H+ + octadecenoate (n-C18:1)  (cytosol)
   Genes: TRESU_RS01230

5. Palmitoyl Coenzyme A Hydrolase (HMR_0350), EC 3.1.2.2
   H2O + alpha-Linolenoyl-CoA → CoA + H+ + alpha-linolenate  (cytosol)
   Genes: TRESU_RS01230

6. Palmitoyl Coenzyme A Hydrolase (HMR_0362), EC 3.1.2.2
   H2O + timnodonyl coenzyme A → CoA + H+ + timnodonic acid C20:5, n-3  (cytosol)
   Genes: TRESU_RS01230

7. Palmitoyl Coenzyme A Hydrolase (HMR_0378), EC 3.1.2.2
   cervonyl coenzyme A + H2O → CoA + cervonic acid, C22:6 n-3 + H+  (cytosol)
   Genes: TRESU_RS01230

8. Palmitoyl Coenzyme A Hydrolase (HMR_0398), EC 3.1.2.2
   H2O + linoleic coenzyme A → CoA + H+ + linoleate  (cytosol)
   Genes: TRESU_RS01230

9. Palmitoyl Coenzyme A Hydrolase (HMR_0402), EC 3.1.2.2
   H2O + gamma-linolenoyl-CoA(4-) → CoA + H+ + gamma-linolenate  (cytosol)
   Genes: TRESU_RS01230

10. Palmitoyl Coenzyme A Hydrolase (HMR_0406), EC 3.1.2.2
   dihomo-gamma-linolenyl coenzyme A + H2O → CoA + dihomo-gamma-linolenic acid (n-6) + H+  (cytosol)
   Genes: TRESU_RS01230

11. Palmitoyl Coenzyme A Hydrolase (HMR_0410), EC 3.1.2.2
   arachidonoyl-CoA(4-) + H2O → arachidonate + CoA + H+  (cytosol)
   Genes: TRESU_RS01230

12. Malonyl Coenzyme A-Acp Transacylase (MCOATA), EC 2.3.1.85
   acyl carrier protein + Malonyl-CoA ⇌ CoA + Malonyl-[acyl-carrier protein]  (cytosol)
   Genes: TRESU_RS02070

13. Palmitoyl-CoA:retinol O-acyltransferase (PCOAAT)
   O2 + Palmitoyl-CoA (n-C16:0CoA) + All-trans-Retinol → Retinyl Palmitate + CoA + H2O  (cytosol)
   Genes: TRESU_RS11000_CDS_1 or pta [TRESU_RS11000]

Genes: fabF, TRESU_RS01230, TRESU_RS02070, TRESU_RS11000_CDS_1, pta